Polypeptide chain elongation in Gossypium harknessii

Class: Protein biosynthesis. Proteins placed by automatic annotation (unreviewed entries).

Other members. Genes: Gohar_025531 (A0A7J9I5Q8)
